A KEGG organism pathway
Organism: Pyricularia pennisetigena (Eukaryotes > Fungi > Ascomycetes > Sordariomycetes)
Derived from the reference map by orthology, which does not show that the pathway is active here.

Reaction sequence 1:
1) 5-Phospho-alpha-D-ribose 1-diphosphate <=> 1-(5-Phospho-D-ribosyl)-ATP. 1-(5-Phospho-D-ribosyl)-ATP + Diphosphate <=> ATP + 5-Phospho-alpha-D-ribose 1-diphosphate (R01071, EC 2.4.2.17). Catalysed by ATP phosphoribosyltransferase: PpBr36_00166.
2) 1-(5-Phospho-D-ribosyl)-ATP => Phosphoribosyl-AMP. 1-(5-Phospho-D-ribosyl)-ATP + H2O <=> Phosphoribosyl-AMP + Diphosphate (R04035, EC 3.6.1.31). Catalysed by phosphoribosyl-ATP pyrophosphohydrolase / phosphoribosyl-AMP cyclohydrolase / histidinol dehydrogenase: PpBr36_00820.
3) Phosphoribosyl-AMP => 5-(5-Phospho-D-ribosylaminoformimino)-1-(5-phosphoribosyl)-imidazole-4-carboxamide. Phosphoribosyl-AMP + H2O <=> 5-(5-Phospho-D-ribosylaminoformimino)-1-(5-phosphoribosyl)-imidazole-4-carboxamide (R04037, EC 3.5.4.19). Catalysed by phosphoribosyl-ATP pyrophosphohydrolase / phosphoribosyl-AMP cyclohydrolase / histidinol dehydrogenase: PpBr36_00820.
4) 5-(5-Phospho-D-ribosylaminoformimino)-1-(5-phosphoribosyl)-imidazole-4-carboxamide <=> N-(5'-Phospho-D-1'-ribulosylformimino)-5-amino-1-(5''-phospho-D-ribosyl)-4-imidazolecarboxamide (R04640, EC 5.3.1.16). Catalysed by phosphoribosylformimino-5-aminoimidazole carboxamide ribotide isomerase: PpBr36_03374.
5) N-(5'-Phospho-D-1'-ribulosylformimino)-5-amino-1-(5''-phospho-D-ribosyl)-4-imidazolecarboxamide => D-erythro-1-(Imidazol-4-yl)glycerol 3-phosphate. N-(5'-Phospho-D-1'-ribulosylformimino)-5-amino-1-(5''-phospho-D-ribosyl)-4-imidazolecarboxamide + L-Glutamine <=> D-erythro-1-(Imidazol-4-yl)glycerol 3-phosphate + 1-(5'-Phosphoribosyl)-5-amino-4-imidazolecarboxamide + L-Glutamate (R04558, EC 4.3.2.10). Catalysed by imidazole glycerol-phosphate synthase: PpBr36_08905.
6) D-erythro-1-(Imidazol-4-yl)glycerol 3-phosphate => 3-(Imidazol-4-yl)-2-oxopropyl phosphate. D-erythro-1-(Imidazol-4-yl)glycerol 3-phosphate <=> 3-(Imidazol-4-yl)-2-oxopropyl phosphate + H2O (R03457, EC 4.2.1.19). Catalysed by imidazoleglycerol-phosphate dehydratase: PpBr36_02439.
7) 3-(Imidazol-4-yl)-2-oxopropyl phosphate <=> L-Histidinol phosphate. L-Histidinol phosphate + 2-Oxoglutarate <=> 3-(Imidazol-4-yl)-2-oxopropyl phosphate + L-Glutamate (R03243, EC 2.6.1.9). Catalysed by histidinol-phosphate aminotransferase: PpBr36_04680.
8) L-Histidinol phosphate => L-Histidinol. L-Histidinol phosphate + H2O <=> L-Histidinol + Orthophosphate (R03013, EC 3.1.3.15). Catalysed by histidinol-phosphatase (PHP family): PpBr36_02863.
9) L-Histidinol => L-Histidinal. L-Histidinol + NAD+ <=> L-Histidinal + NADH + H+ (R03012, EC 1.1.1.23). Catalysed by phosphoribosyl-ATP pyrophosphohydrolase / phosphoribosyl-AMP cyclohydrolase / histidinol dehydrogenase: PpBr36_00820.
10) L-Histidinal => L-Histidine. L-Histidinal + H2O + NAD+ <=> L-Histidine + NADH + H+ (R01163, EC 1.1.1.23). Catalysed by phosphoribosyl-ATP pyrophosphohydrolase / phosphoribosyl-AMP cyclohydrolase / histidinol dehydrogenase: PpBr36_00820.

Reaction sequence 2:
1) L-Histidine => Hercynine. L-Histidine + 3 S-Adenosyl-L-methionine + H+ <=> Hercynine + 3 S-Adenosyl-L-homocysteine (R01169, EC 2.1.1.44). Catalysed by L-histidine Nalpha-methyltransferase / hercynylcysteine S-oxide synthase: PpBr36_02899.
2) Hercynine => S-(Hercyn-2-yl)-L-cysteine S-oxide. Hercynine + L-Cysteine + Oxygen <=> S-(Hercyn-2-yl)-L-cysteine S-oxide + H2O (R11014, EC 1.21.3.10). Catalysed by L-histidine Nalpha-methyltransferase / hercynylcysteine S-oxide synthase: PpBr36_02899.
3) S-(Hercyn-2-yl)-L-cysteine S-oxide => Ergothioneine. S-(Hercyn-2-yl)-L-cysteine S-oxide + Reduced acceptor <=> Ergothioneine + Pyruvate + Ammonia + Acceptor (R11023, EC 4.4.1.36). Catalysed by hercynylcysteine S-oxide lyase: PpBr36_04118.

Further reactions:
Imidazole-4-acetaldehyde => Imidazole-4-acetate. Imidazole-4-acetaldehyde + NAD+ + H2O <=> Imidazole-4-acetate + NADH + H+ (R04065, EC 1.2.1.3). Catalysed by aldehyde dehydrogenase (NAD+): PpBr36_03388, PpBr36_04368, PpBr36_06149, PpBr36_08425.
Carnosine => beta-Alanyl-N(pi)-methyl-L-histidine. S-Adenosyl-L-methionine + Carnosine <=> S-Adenosyl-L-homocysteine + beta-Alanyl-N(pi)-methyl-L-histidine (R02144, EC 2.1.1.22). Catalysed by carnosine N-methyltransferase: PpBr36_07545.

The pathway described above: Histidine metabolism - Pyricularia pennisetigena
KEGG pathway ppei00340
Class: Metabolism > Amino acid metabolism

Modules complete in this genome:
Histidine biosynthesis, PRPP => histidine (M00026)
Ergothioneine biosynthesis, fungi, histidine => ergothioneine (M01061)
